Sopen01g050460 targets
Solanum pennellii, PlantRegMap

Method: promoter scan with the factor's binding motif, no further support

Genes with the motif in their promoter (1401):
Sopen00g001040 Sopen00g001090 Sopen00g001160 Sopen00g001680 Sopen00g001690 Sopen00g001730 Sopen00g001810 Sopen00g001840 Sopen00g001850 Sopen00g002080 Sopen00g002220 Sopen00g002230 Sopen00g002260 Sopen00g002270 Sopen00g002680 Sopen00g003550 Sopen00g004540 Sopen00g004620 Sopen00g004630 Sopen00g005750 Sopen00g006110 Sopen00g006750 Sopen00g007010 Sopen00g008170 Sopen00g008950
Sopen00g010190 Sopen00g010260 Sopen00g010550 Sopen00g010890 Sopen00g011340 Sopen00g011800 Sopen00g012100 Sopen00g012210 Sopen00g013510 Sopen00g013550 Sopen00g014220 Sopen00g014260 Sopen00g014350 Sopen01g001490 Sopen01g001820 Sopen01g002010 Sopen01g002070 Sopen01g002170 Sopen01g002260 Sopen01g002280 Sopen01g002310 Sopen01g002700 Sopen01g003160 Sopen01g003300 Sopen01g003750
Sopen01g003780 Sopen01g003880 Sopen01g004060 Sopen01g004150 Sopen01g004220 Sopen01g004320 Sopen01g004590 Sopen01g004600 Sopen01g004730 Sopen01g004770 Sopen01g004960 Sopen01g005070 Sopen01g005140 Sopen01g005150 Sopen01g005160 Sopen01g005410 Sopen01g006220 Sopen01g006260 Sopen01g007210 Sopen01g007490 Sopen01g007880 Sopen01g009400 Sopen01g009460 Sopen01g010210 Sopen01g010970
Sopen01g011830 Sopen01g012080 Sopen01g012380 Sopen01g012460 Sopen01g013500 Sopen01g013750 Sopen01g014700 Sopen01g014990 Sopen01g015180 Sopen01g015810 Sopen01g017500 Sopen01g017900 Sopen01g017930 Sopen01g017960 Sopen01g017970 Sopen01g018100 Sopen01g018810 Sopen01g018890 Sopen01g019130 Sopen01g019740 Sopen01g020720 Sopen01g020730 Sopen01g020790 Sopen01g020950 Sopen01g020990
Sopen01g022020 Sopen01g022370 Sopen01g022470 Sopen01g022660 Sopen01g022780 Sopen01g022850 Sopen01g022980 Sopen01g023700 Sopen01g025870 Sopen01g025940 Sopen01g026300 Sopen01g026340 Sopen01g026350 Sopen01g027720 Sopen01g028540 Sopen01g029040 Sopen01g030170 Sopen01g030180 Sopen01g030300 Sopen01g030330 Sopen01g030410 Sopen01g030570 Sopen01g030760 Sopen01g030830 Sopen01g030880
Sopen01g031380 Sopen01g031460 Sopen01g032140 Sopen01g032610 Sopen01g032620 Sopen01g032880 Sopen01g033490 Sopen01g033690 Sopen01g034390 Sopen01g034590 Sopen01g034740 Sopen01g035070 Sopen01g035140 Sopen01g035150 Sopen01g035570 Sopen01g036030 Sopen01g036400 Sopen01g036730 Sopen01g037680 Sopen01g037780 Sopen01g039110 Sopen01g039320 Sopen01g039450 Sopen01g039690 Sopen01g040060
Sopen01g040150 Sopen01g040490 Sopen01g041030 Sopen01g041340 Sopen01g041490 Sopen01g041520 Sopen01g041980 Sopen01g042020 Sopen01g042040 Sopen01g042370 Sopen01g042760 Sopen01g042770 Sopen01g043200 Sopen01g043290 Sopen01g043580 Sopen01g044110 Sopen01g044470 Sopen01g044910 Sopen01g044940 Sopen01g044960 Sopen01g045870 Sopen01g045990 Sopen01g046000 Sopen01g046460 Sopen01g046480
Sopen01g046720 Sopen01g046890 Sopen01g046990 Sopen01g047310 Sopen01g047410 Sopen01g048360 Sopen01g048630 Sopen01g049430 Sopen01g049650 Sopen01g049820 Sopen01g049920 Sopen01g050030 Sopen01g050040 Sopen01g050280 Sopen01g050320 Sopen01g050670 Sopen01g050910 Sopen01g050920 Sopen01g051140 Sopen01g051260 Sopen01g051270 Sopen01g051430 Sopen01g051700 Sopen01g051840 Sopen01g052190
Sopen01g052650 Sopen01g053240 Sopen01g053630 Sopen01g054400 Sopen02g001100 Sopen02g001110 Sopen02g001330 Sopen02g001760 Sopen02g002230 Sopen02g003550 Sopen02g004260 Sopen02g004440 Sopen02g004620 Sopen02g004760 Sopen02g005390 Sopen02g005770 Sopen02g005970 Sopen02g006110 Sopen02g006210 Sopen02g007680 Sopen02g008280 Sopen02g009240 Sopen02g009370 Sopen02g009410 Sopen02g009590
Sopen02g009600 Sopen02g010140 Sopen02g010190 Sopen02g010740 Sopen02g010850 Sopen02g010930 Sopen02g011430 Sopen02g011790 Sopen02g012050 Sopen02g012060 Sopen02g012110 Sopen02g012380 Sopen02g013690 Sopen02g013740 Sopen02g013750 Sopen02g014050 Sopen02g014310 Sopen02g014560 Sopen02g014810 Sopen02g015780 Sopen02g016080 Sopen02g016500 Sopen02g017260 Sopen02g017280 Sopen02g017510
Sopen02g017920 Sopen02g018250 Sopen02g018550 Sopen02g018650 Sopen02g018920 Sopen02g019120 Sopen02g019400 Sopen02g019790 Sopen02g020180 Sopen02g020510 Sopen02g021340 Sopen02g022650 Sopen02g022740 Sopen02g022760 Sopen02g022800 Sopen02g023140 Sopen02g023590 Sopen02g023690 Sopen02g024310 Sopen02g025170 Sopen02g025390 Sopen02g025630 Sopen02g025850 Sopen02g026150 Sopen02g026660
Sopen02g026790 Sopen02g026960 Sopen02g027000 Sopen02g027110 Sopen02g027530 Sopen02g028560 Sopen02g028870 Sopen02g029250 Sopen02g029910 Sopen02g030000 Sopen02g030210 Sopen02g030250 Sopen02g030510 Sopen02g030870 Sopen02g030930 Sopen02g030940 Sopen02g031080 Sopen02g031460 Sopen02g031790 Sopen02g032350 Sopen02g032360 Sopen02g032960 Sopen02g032970 Sopen02g033150 Sopen02g033260
Sopen02g033380 Sopen02g033470 Sopen02g034870 Sopen02g035370 Sopen02g036400 Sopen02g036460 Sopen02g036470 Sopen02g036600 Sopen02g036820 Sopen02g037050 Sopen02g037570 Sopen02g037630 Sopen02g038330 Sopen02g038470 Sopen02g038820 Sopen03g001250 Sopen03g001300 Sopen03g001930 Sopen03g002320 Sopen03g003060 Sopen03g003210 Sopen03g003230 Sopen03g003420 Sopen03g003510 Sopen03g003550
Sopen03g003660 Sopen03g004400 Sopen03g004510 Sopen03g004560 Sopen03g004830 Sopen03g005590 Sopen03g006270 Sopen03g006610 Sopen03g006700 Sopen03g006940 Sopen03g007060 Sopen03g007520 Sopen03g007690 Sopen03g008240 Sopen03g008260 Sopen03g008320 Sopen03g008520 Sopen03g009240 Sopen03g009860 Sopen03g010390 Sopen03g010400 Sopen03g010640 Sopen03g011370 Sopen03g013760 Sopen03g014060
Sopen03g014130 Sopen03g014140 Sopen03g014370 Sopen03g015180 Sopen03g015210 Sopen03g015220 Sopen03g015330 Sopen03g015390 Sopen03g015780 Sopen03g015840 Sopen03g016350 Sopen03g016680 Sopen03g017600 Sopen03g017750 Sopen03g017800 Sopen03g017820 Sopen03g017940 Sopen03g018370 Sopen03g018460 Sopen03g018600 Sopen03g018820 Sopen03g019760 Sopen03g019770 Sopen03g021040 Sopen03g021440
Sopen03g021990 Sopen03g022610 Sopen03g023550 Sopen03g024490 Sopen03g024820 Sopen03g024840 Sopen03g025210 Sopen03g025550 Sopen03g025630 Sopen03g025720 Sopen03g025760 Sopen03g026580 Sopen03g026870 Sopen03g027080 Sopen03g027120 Sopen03g027220 Sopen03g027260 Sopen03g027590 Sopen03g027930 Sopen03g029040 Sopen03g029090 Sopen03g029510 Sopen03g029820 Sopen03g030100 Sopen03g030300
Sopen03g031400 Sopen03g031770 Sopen03g032080 Sopen03g032290 Sopen03g032670 Sopen03g032680 Sopen03g032730 Sopen03g032790 Sopen03g032970 Sopen03g033410 Sopen03g033800 Sopen03g034360 Sopen03g034490 Sopen03g034570 Sopen03g034890 Sopen03g034900 Sopen03g035380 Sopen03g035650 Sopen03g036010 Sopen03g036270 Sopen03g036280 Sopen03g036590 Sopen03g036830 Sopen03g036840 Sopen03g037150
Sopen03g037220 Sopen03g037280 Sopen03g037370 Sopen03g037480 Sopen03g037560 Sopen03g037720 Sopen03g038820 Sopen03g038830 Sopen03g038870 Sopen03g038940 Sopen03g039010 Sopen03g039800 Sopen03g039840 Sopen03g039910 Sopen03g040310 Sopen03g040330 Sopen03g040360 Sopen03g040780 Sopen03g040830 Sopen03g041250 Sopen04g001270 Sopen04g001690 Sopen04g001780 Sopen04g001850 Sopen04g002220
Sopen04g002570 Sopen04g003280 Sopen04g003470 Sopen04g003600 Sopen04g003740 Sopen04g003760 Sopen04g003770 Sopen04g003800 Sopen04g003850 Sopen04g003890 Sopen04g003970 Sopen04g004160 Sopen04g004300 Sopen04g004470 Sopen04g004490 Sopen04g005020 Sopen04g005850 Sopen04g007290 Sopen04g007580 Sopen04g007940 Sopen04g008050 Sopen04g008330 Sopen04g008360 Sopen04g008590 Sopen04g008600
Sopen04g008800 Sopen04g009010 Sopen04g009020 Sopen04g009130 Sopen04g009250 Sopen04g009360 Sopen04g009380 Sopen04g009470 Sopen04g010030 Sopen04g010120 Sopen04g010600 Sopen04g010800 Sopen04g011290 Sopen04g011320 Sopen04g011990 Sopen04g012730 Sopen04g012800 Sopen04g013150 Sopen04g013320 Sopen04g014520 Sopen04g014540 Sopen04g014900 Sopen04g015200 Sopen04g015220 Sopen04g015230
Sopen04g015360 Sopen04g015430 Sopen04g015470 Sopen04g015790 Sopen04g016250 Sopen04g016510 Sopen04g017070 Sopen04g017510 Sopen04g017890 Sopen04g017940 Sopen04g018120 Sopen04g019480 Sopen04g019520 Sopen04g019980 Sopen04g020440 Sopen04g020490 Sopen04g020640 Sopen04g021100 Sopen04g021110 Sopen04g021130 Sopen04g021300 Sopen04g021330 Sopen04g021520 Sopen04g021710 Sopen04g021730
Sopen04g022140 Sopen04g022250 Sopen04g022280 Sopen04g022310 Sopen04g022580 Sopen04g023370 Sopen04g023630 Sopen04g024990 Sopen04g025060 Sopen04g025150 Sopen04g025430 Sopen04g026210 Sopen04g026410 Sopen04g026440 Sopen04g026820 Sopen04g026910 Sopen04g027000 Sopen04g027130 Sopen04g027310 Sopen04g027420 Sopen04g027960 Sopen04g028090 Sopen04g028670 Sopen04g028710 Sopen04g028720
Sopen04g029320 Sopen04g029330 Sopen04g029680 Sopen04g030150 Sopen04g030260 Sopen04g030280 Sopen04g030710 Sopen04g030880 Sopen04g031760 Sopen04g031850 Sopen04g032270 Sopen04g032380 Sopen04g032630 Sopen04g032910 Sopen04g033020 Sopen04g034960 Sopen04g035050 Sopen04g035060 Sopen04g035520 Sopen04g035630 Sopen04g035650 Sopen04g035980 Sopen04g036060 Sopen04g036080 Sopen04g036160
Sopen04g036430 Sopen04g036580 Sopen04g036590 Sopen05g001730 Sopen05g001800 Sopen05g001870 Sopen05g002350 Sopen05g002590 Sopen05g002620 Sopen05g002860 Sopen05g002990 Sopen05g003110 Sopen05g003210 Sopen05g003450 Sopen05g004030 Sopen05g004280 Sopen05g004590 Sopen05g005370 Sopen05g005660 Sopen05g005690 Sopen05g005710 Sopen05g005990 Sopen05g006420 Sopen05g006590 Sopen05g006820
Sopen05g006920 Sopen05g007120 Sopen05g007290 Sopen05g007410 Sopen05g007790 Sopen05g008060 Sopen05g008330 Sopen05g008820 Sopen05g009030 Sopen05g009440 Sopen05g009840 Sopen05g009850 Sopen05g009930 Sopen05g010100 Sopen05g010120 Sopen05g010310 Sopen05g010890 Sopen05g011160 Sopen05g011240 Sopen05g011470 Sopen05g011910 Sopen05g012580 Sopen05g012680 Sopen05g012690 Sopen05g013000
Sopen05g013160 Sopen05g014230 Sopen05g015390 Sopen05g015590 Sopen05g015650 Sopen05g015780 Sopen05g016030 Sopen05g016170 Sopen05g016230 Sopen05g016500 Sopen05g017240 Sopen05g017250 Sopen05g017330 Sopen05g017360 Sopen05g017440 Sopen05g017710 Sopen05g017820 Sopen05g017830 Sopen05g017870 Sopen05g017930 Sopen05g018280 Sopen05g019950 Sopen05g020330 Sopen05g020400 Sopen05g020410
Sopen05g021020 Sopen05g021450 Sopen05g021590 Sopen05g022030 Sopen05g022900 Sopen05g023060 Sopen05g023170 Sopen05g025100 Sopen05g025200 Sopen05g025680 Sopen05g026280 Sopen05g027150 Sopen05g027180 Sopen05g028020 Sopen05g028880 Sopen05g028890 Sopen05g029470 Sopen05g029730 Sopen05g029830 Sopen05g030040 Sopen05g030240 Sopen05g031120 Sopen05g031350 Sopen05g031990 Sopen05g032610
Sopen05g033060 Sopen05g033200 Sopen05g033240 Sopen05g033280 Sopen05g033310 Sopen05g033570 Sopen05g033680 Sopen05g033800 Sopen05g034280 Sopen05g034290 Sopen05g034600 Sopen05g034610 Sopen06g001210 Sopen06g001560 Sopen06g002080 Sopen06g002430 Sopen06g002570 Sopen06g002590 Sopen06g003070 Sopen06g004090 Sopen06g004140 Sopen06g004180 Sopen06g004480 Sopen06g005260 Sopen06g005470
Sopen06g006360 Sopen06g007440 Sopen06g007520 Sopen06g007590 Sopen06g007660 Sopen06g007990 Sopen06g008300 Sopen06g008660 Sopen06g009560 Sopen06g009830 Sopen06g010220 Sopen06g010320 Sopen06g010410 Sopen06g010620 Sopen06g011710 Sopen06g011970 Sopen06g012190 Sopen06g012340 Sopen06g012360 Sopen06g012680 Sopen06g012770 Sopen06g012930 Sopen06g012950 Sopen06g012960 Sopen06g013210
Sopen06g013600 Sopen06g013970 Sopen06g014100 Sopen06g014670 Sopen06g014810 Sopen06g015210 Sopen06g015220 Sopen06g015280 Sopen06g015420 Sopen06g016970 Sopen06g017040 Sopen06g017050 Sopen06g017400 Sopen06g017700 Sopen06g017880 Sopen06g017890 Sopen06g018100 Sopen06g018460 Sopen06g019490 Sopen06g019650 Sopen06g020350 Sopen06g020380 Sopen06g020880 Sopen06g021720 Sopen06g022280
Sopen06g023030 Sopen06g023150 Sopen06g024550 Sopen06g025250 Sopen06g025290 Sopen06g025590 Sopen06g025660 Sopen06g026430 Sopen06g026600 Sopen06g026640 Sopen06g027050 Sopen06g027130 Sopen06g027310 Sopen06g027660 Sopen06g028020 Sopen06g028230 Sopen06g028590 Sopen06g028630 Sopen06g029210 Sopen06g030390 Sopen06g030840 Sopen06g030870 Sopen06g031420 Sopen06g031450 Sopen06g031700
Sopen06g031800 Sopen06g032460 Sopen06g032590 Sopen06g032600 Sopen06g032610 Sopen06g032620 Sopen06g033010 Sopen06g033240 Sopen06g033600 Sopen06g033760 Sopen06g033780 Sopen06g033870 Sopen06g033910 Sopen06g033920 Sopen06g034190 Sopen06g034230 Sopen06g034250 Sopen06g034480 Sopen06g034490 Sopen06g034670 Sopen06g035130 Sopen06g035500 Sopen06g035870 Sopen06g035890 Sopen07g002210
Sopen07g002290 Sopen07g002340 Sopen07g002740 Sopen07g002890 Sopen07g003150 Sopen07g003180 Sopen07g003740 Sopen07g004070 Sopen07g004260 Sopen07g004430 Sopen07g004910 Sopen07g006100 Sopen07g006590 Sopen07g006670 Sopen07g006880 Sopen07g006960 Sopen07g007450 Sopen07g007460 Sopen07g007610 Sopen07g008030 Sopen07g008410 Sopen07g008450 Sopen07g008830 Sopen07g009010 Sopen07g009430
Sopen07g009440 Sopen07g009610 Sopen07g009680 Sopen07g009700 Sopen07g009710 Sopen07g009750 Sopen07g010330 Sopen07g010480 Sopen07g010800 Sopen07g011010 Sopen07g011070 Sopen07g011380 Sopen07g011690 Sopen07g012170 Sopen07g012190 Sopen07g012430 Sopen07g012940 Sopen07g013040 Sopen07g013310 Sopen07g014490 Sopen07g015470 Sopen07g015770 Sopen07g016330 Sopen07g016450 Sopen07g016990
Sopen07g017080 Sopen07g017150 Sopen07g018320 Sopen07g018530 Sopen07g018730 Sopen07g018910 Sopen07g019420 Sopen07g019780 Sopen07g019840 Sopen07g019910 Sopen07g020870 Sopen07g021220 Sopen07g021230 Sopen07g021250 Sopen07g021610 Sopen07g021980 Sopen07g022360 Sopen07g022400 Sopen07g022550 Sopen07g022730 Sopen07g023120 Sopen07g023530 Sopen07g023550 Sopen07g023610 Sopen07g023670
Sopen07g024100 Sopen07g024570 Sopen07g024590 Sopen07g025090 Sopen07g025190 Sopen07g026500 Sopen07g026970 Sopen07g027120 Sopen07g027530 Sopen07g027660 Sopen07g027670 Sopen07g027830 Sopen07g028650 Sopen07g029150 Sopen07g030680 Sopen07g030880 Sopen07g031330 Sopen07g031460 Sopen07g031620 Sopen07g031720 Sopen07g032020 Sopen07g032030 Sopen07g032100 Sopen07g032380 Sopen07g032410
Sopen07g032610 Sopen07g032720 Sopen07g032810 Sopen07g032900 Sopen07g033340 Sopen07g033490 Sopen07g033690 Sopen07g034090 Sopen07g034740 Sopen08g001050 Sopen08g001210 Sopen08g001230 Sopen08g001390 Sopen08g001500 Sopen08g001760 Sopen08g001900 Sopen08g002130 Sopen08g002200 Sopen08g002620 Sopen08g002640 Sopen08g003580 Sopen08g003700 Sopen08g003810 Sopen08g003920 Sopen08g004010
Sopen08g004020 Sopen08g004850 Sopen08g005020 Sopen08g005110 Sopen08g005120 Sopen08g005840 Sopen08g005880 Sopen08g005920 Sopen08g006520 Sopen08g006860 Sopen08g006920 Sopen08g007580 Sopen08g007630 Sopen08g008480 Sopen08g008930 Sopen08g009670 Sopen08g010460 Sopen08g012040 Sopen08g012110 Sopen08g012120 Sopen08g012480 Sopen08g012720 Sopen08g012920 Sopen08g012930 Sopen08g013320
Sopen08g013350 Sopen08g013490 Sopen08g013550 Sopen08g013830 Sopen08g014540 Sopen08g015130 Sopen08g015390 Sopen08g016190 Sopen08g016560 Sopen08g016690 Sopen08g017080 Sopen08g017090 Sopen08g017200 Sopen08g017710 Sopen08g017760 Sopen08g018460 Sopen08g018970 Sopen08g018980 Sopen08g019540 Sopen08g019660 Sopen08g020070 Sopen08g020080 Sopen08g020440 Sopen08g021000 Sopen08g021130
Sopen08g021200 Sopen08g021360 Sopen08g021720 Sopen08g022890 Sopen08g022940 Sopen08g023160 Sopen08g024380 Sopen08g025060 Sopen08g025280 Sopen08g025480 Sopen08g025940 Sopen08g026040 Sopen08g026270 Sopen08g026570 Sopen08g026650 Sopen08g027450 Sopen08g027700 Sopen08g028350 Sopen08g028780 Sopen08g029050 Sopen08g029150 Sopen08g029200 Sopen08g029230 Sopen08g029360 Sopen08g030040
Sopen08g030060 Sopen08g030490 Sopen08g030610 Sopen08g030890 Sopen09g001520 Sopen09g001590 Sopen09g001600 Sopen09g001900 Sopen09g001950 Sopen09g002220 Sopen09g002770 Sopen09g002930 Sopen09g003050 Sopen09g003300 Sopen09g003610 Sopen09g004180 Sopen09g004390 Sopen09g004440 Sopen09g004740 Sopen09g005130 Sopen09g005190 Sopen09g005360 Sopen09g005550 Sopen09g007080 Sopen09g007520
Sopen09g007530 Sopen09g008440 Sopen09g008460 Sopen09g008820 Sopen09g009080 Sopen09g009400 Sopen09g009430 Sopen09g010500 Sopen09g011040 Sopen09g011410 Sopen09g011450 Sopen09g011710 Sopen09g012040 Sopen09g012540 Sopen09g012660 Sopen09g012950 Sopen09g013420 Sopen09g013430 Sopen09g014270 Sopen09g014290 Sopen09g014730 Sopen09g014840 Sopen09g014970 Sopen09g015580 Sopen09g015970
Sopen09g016510 Sopen09g016970 Sopen09g018200 Sopen09g018740 Sopen09g019650 Sopen09g020270 Sopen09g020380 Sopen09g020860 Sopen09g021370 Sopen09g021690 Sopen09g022000 Sopen09g022730 Sopen09g023150 Sopen09g024110 Sopen09g024250 Sopen09g024880 Sopen09g025820 Sopen09g025870 Sopen09g026060 Sopen09g026570 Sopen09g027890 Sopen09g029210 Sopen09g029750 Sopen09g029890 Sopen09g030020
Sopen09g030280 Sopen09g030440 Sopen09g030950 Sopen09g031970 Sopen09g031980 Sopen09g032010 Sopen09g032020 Sopen09g032240 Sopen09g032290 Sopen09g032490 Sopen09g032810 Sopen09g032870 Sopen09g033290 Sopen09g033700 Sopen09g034010 Sopen09g034340 Sopen09g034350 Sopen09g034730 Sopen09g034920 Sopen09g034970 Sopen09g035260 Sopen09g036000 Sopen09g036190 Sopen09g036260 Sopen09g036270
Sopen10g001500 Sopen10g001870 Sopen10g001890 Sopen10g002090 Sopen10g002200 Sopen10g002240 Sopen10g003310 Sopen10g003950 Sopen10g004340 Sopen10g004610 Sopen10g004640 Sopen10g004790 Sopen10g005310 Sopen10g005620 Sopen10g005680 Sopen10g005690 Sopen10g005930 Sopen10g006080 Sopen10g006130 Sopen10g006440 Sopen10g006700 Sopen10g007180 Sopen10g007370 Sopen10g007400 Sopen10g007430
Sopen10g007720 Sopen10g007940 Sopen10g008360 Sopen10g008800 Sopen10g008820 Sopen10g009820 Sopen10g010560 Sopen10g010910 Sopen10g010920 Sopen10g010940 Sopen10g011700 Sopen10g012100 Sopen10g012280 Sopen10g012290 Sopen10g012410 Sopen10g012490 Sopen10g013110 Sopen10g014420 Sopen10g014890 Sopen10g015090 Sopen10g015230 Sopen10g015520 Sopen10g015840 Sopen10g016240 Sopen10g016420
Sopen10g018500 Sopen10g019320 Sopen10g020060 Sopen10g020170 Sopen10g020420 Sopen10g020500 Sopen10g020580 Sopen10g021170 Sopen10g021710 Sopen10g022460 Sopen10g023040 Sopen10g023050 Sopen10g023250 Sopen10g024210 Sopen10g024340 Sopen10g024610 Sopen10g025120 Sopen10g025140 Sopen10g025310 Sopen10g025540 Sopen10g025620 Sopen10g026000 Sopen10g026640 Sopen10g026650 Sopen10g027420
Sopen10g027480 Sopen10g027490 Sopen10g027730 Sopen10g027840 Sopen10g028270 Sopen10g029130 Sopen10g029270 Sopen10g029620 Sopen10g029840 Sopen10g029940 Sopen10g029960 Sopen10g030140 Sopen10g030150 Sopen10g031490 Sopen10g031760 Sopen10g032100 Sopen10g032260 Sopen10g032640 Sopen10g032660 Sopen10g032710 Sopen10g032740 Sopen10g033440 Sopen10g033660 Sopen10g033800 Sopen10g033940
Sopen10g033980 Sopen10g034080 Sopen10g034660 Sopen10g034860 Sopen10g034930 Sopen10g035070 Sopen10g035260 Sopen10g035350 Sopen10g035380 Sopen11g002240 Sopen11g002290 Sopen11g003260 Sopen11g003850 Sopen11g004560 Sopen11g004720 Sopen11g004850 Sopen11g004970 Sopen11g005090 Sopen11g005140 Sopen11g005580 Sopen11g005600 Sopen11g005610 Sopen11g005770 Sopen11g006290 Sopen11g006620
Sopen11g006890 Sopen11g006990 Sopen11g007460 Sopen11g007770 Sopen11g007900 Sopen11g008000 Sopen11g008140 Sopen11g008910 Sopen11g009190 Sopen11g009450 Sopen11g009670 Sopen11g010090 Sopen11g010210 Sopen11g010320 Sopen11g012600 Sopen11g012640 Sopen11g012860 Sopen11g012870 Sopen11g012880 Sopen11g013460 Sopen11g013820 Sopen11g014430 Sopen11g014840 Sopen11g015910 Sopen11g017160
Sopen11g018180 Sopen11g018370 Sopen11g018480 Sopen11g018900 Sopen11g018990 Sopen11g019070 Sopen11g020220 Sopen11g020350 Sopen11g020760 Sopen11g020910 Sopen11g021200 Sopen11g021710 Sopen11g022500 Sopen11g022620 Sopen11g022660 Sopen11g022720 Sopen11g023040 Sopen11g023100 Sopen11g023250 Sopen11g023980 Sopen11g024020 Sopen11g024910 Sopen11g025760 Sopen11g025800 Sopen11g026000
Sopen11g026360 Sopen11g026490 Sopen11g027230 Sopen11g027270 Sopen11g027530 Sopen11g027550 Sopen11g027560 Sopen11g027710 Sopen11g027910 Sopen11g028060 Sopen11g028280 Sopen11g028620 Sopen11g028810 Sopen11g028850 Sopen11g028860 Sopen11g028880 Sopen11g028920 Sopen11g028930 Sopen11g029000 Sopen11g029050 Sopen11g029580 Sopen11g029590 Sopen11g029620 Sopen11g029970 Sopen11g029990
Sopen11g030040 Sopen11g030410 Sopen12g001020 Sopen12g001180 Sopen12g001240 Sopen12g001310 Sopen12g002460 Sopen12g002470 Sopen12g002650 Sopen12g002950 Sopen12g003160 Sopen12g003240 Sopen12g003330 Sopen12g003440 Sopen12g003710 Sopen12g004180 Sopen12g005930 Sopen12g006000 Sopen12g006550 Sopen12g007690 Sopen12g008610 Sopen12g008810 Sopen12g009040 Sopen12g009140 Sopen12g009510
Sopen12g009640 Sopen12g009800 Sopen12g009810 Sopen12g009840 Sopen12g010060 Sopen12g010070 Sopen12g010790 Sopen12g011090 Sopen12g011730 Sopen12g012160 Sopen12g012310 Sopen12g012330 Sopen12g012360 Sopen12g013300 Sopen12g014010 Sopen12g014420 Sopen12g014500 Sopen12g014580 Sopen12g014860 Sopen12g015030 Sopen12g015400 Sopen12g015460 Sopen12g016440 Sopen12g016740 Sopen12g017220
Sopen12g017500 Sopen12g018220 Sopen12g018770 Sopen12g018840 Sopen12g019530 Sopen12g019620 Sopen12g019950 Sopen12g021050 Sopen12g021430 Sopen12g022260 Sopen12g022350 Sopen12g023940 Sopen12g024340 Sopen12g024480 Sopen12g024510 Sopen12g024730 Sopen12g024850 Sopen12g025380 Sopen12g025390 Sopen12g025430 Sopen12g025470 Sopen12g025510 Sopen12g025540 Sopen12g027120 Sopen12g028280
Sopen12g028790 Sopen12g028850 Sopen12g029640 Sopen12g030430 Sopen12g030700 Sopen12g031160 Sopen12g031320 Sopen12g031820 Sopen12g031870 Sopen12g032000 Sopen12g032020 Sopen12g032530 Sopen12g032850 Sopen12g033130 Sopen12g033260 Sopen12g033320 Sopen12g033600 Sopen12g033960 Sopen12g033990 Sopen12g034030 Sopen12g034140 Sopen12g034150 Sopen12g034510 Sopen12g034590 Sopen12g034910
Sopen12g034960
